Cationic antimicrobial peptide (CAMP) resistance - Weissella ceti WS74
KEGG pathway wct01503
Organism: Weissella ceti WS74 (Prokaryotes > Bacteria > Bacilli > Weissella)
Projected from a reference pathway through KEGG orthologs, so not all of it need apply to this organism.
Class: Human Diseases > Drug resistance: antimicrobial

Cationic antimicrobial peptides (CAMPs) play an important role in host defense against microbial infection and are key components of the innate immune response. These are found among all classes of life ranging from prokaryotes to humans. In addition to the natural peptides, thousands of synthetic variants have been produced. CAMPs weaken the integrity of the bacterial inner and outer membranes and subsequently kill bacterial cells. On the other hand, bacteria have developed a number of mechanisms against CAMPs. These resistance mechanisms include decreased affinity to CAMPs by substitution of anionic cell surface constituents with cationic molecules; biosynthesis and crosslinking of cell envelope components; external trapping mechanisms that bind or neutralize the CAMPs by direct secretion of proteins, or the release of CAMPs binding molecules from the host cell surface; membrane efflux pumps; and production of peptidases.

Interactions and regulation (reference wiring, genes placed by orthology):
  WS74_0689 [dltD] binds WS74_0691 [dltB].
  WS74_0690 [dltC] binds D-Alanine.

Genes:
  WS74_0366: LytC protein [K01448; EC 3.5.1.28]
  WS74_0055: HtrA protein [K04771; EC 3.4.21.107]
  WS74_0187: Peptidyl-prolyl cis-trans isomerase [K03767; EC 5.2.1.8]
  WS74_0692: D-alanine--poly(phosphoribitol) ligase subunit 1 [K03367; EC 6.1.1.13]
  WS74_0691: Integral membrane protein [K03739]
  WS74_0690: D-alanine--poly(phosphoribitol) ligase subunit 2 [K14188; EC 6.1.1.13]
  WS74_0689: D-alanyl-lipoteichoic acid biosynthesis protein DltD [K03740]
